One subsystem of EMBL GEMs Thiohalomonas denitrificans HLD2, a genome-scale metabolic model of Thiohalomonas denitrificans HLD2: 7 reactions and 12 genes.
The model file names no subsystems; reactions are grouped by the subsystem or pathway that their identifiers have in BiGG, VMH, KEGG or MetaCyc, so a group may be only a fragment of its pathway.

reaction | equation | compartment | EC | gene rule | PMID
Alanine racemase | L-Alanine <-> D-Alanine | cytosol | 5.1.1.1 | WP_092991794.1 | -
L-alanine transaminase | 2-Oxoglutarate + L-Alanine <-> L-Glutamate + Pyruvate | cytosol | 2.6.1.2 | WP_092991566.1 or WP_092993282.1 or WP_092994115.1 | -
Aspartate transaminase | 2-Oxoglutarate + L-Aspartate <-> L-Glutamate + Oxaloacetate | cytosol | 2.6.1.1 | WP_092991489.1 or WP_092991562.1 or WP_092991566.1 or WP_092993282.1 | -
Aspartate semialdehyde dehydrogenase  irreversible | 4-Phospho-L-aspartate + H+ + Nicotinamide adenine dinucleotide phosphate - reduced -> L-Aspartate 4-semialdehyde + Nicotinamide adenine dinucleotide phosphate + Phosphate | cytosol | 1.2.1.11 | WP_092999234.1 | -
L-asparaginase | L-Asparagine + H2O -> L-Aspartate + Ammonium | cytosol | 3.5.1.38 | WP_092996198.1 | -
Asparagine synthase (glutamine-hydrolysing) | L-Aspartate + ATP + L-Glutamine + H2O -> AMP + L-Asparagine + L-Glutamate + H+ + Diphosphate | cytosol | 6.3.5.4 | WP_092993470.1 or WP_092994041.1 or WP_092994459.1 | -
L-aspartate oxidase | L-Aspartate + H2O + O2 -> Hydrogen peroxide + Ammonium + Oxaloacetate | cytosol | 1.4.3.2 | WP_092995870.1 | -

Genes: WP_092991794.1, WP_092991566.1, WP_092993282.1, WP_092994115.1, WP_092999234.1, WP_092996198.1, WP_092993470.1, WP_092994041.1, WP_092994459.1, WP_092995870.1, WP_092991489.1, WP_092991562.1

Subsystem: Alanine and Aspartate Metabolism